# Sybu
Organism: Rattus norvegicus (translated from human by orthology)
Evidence: text mining, prediction, high-throughput screens or automatic expansion of pathway diagrams; not curated as such by hand
Identifier: A0A8I6A508

Text-mined or predicted regulation:
1. A0A0G2JSI8 regulates transcription of Sybu [HTRIdb, ReMap, DoRothEA confidence D; PMID 20610535]
2. Transcription factors without a cited paper, each regulates transcription of Sybu: A0A8I5ZMQ8, E2f4, Egr1, Gata2, Prdm14, Runx1, Tfap2c [PAZAR, DoRothEA confidence D]; A0A8I5ZMT2, A0A8I6APA0, A6HB98, A6IXY6, A6K7B1, Atf3, Bach2, Bmal1, Cdx2, Esrra, Hhex, Mafb, Maff, Mnt, Ncoa2, Ncoa3, Nr1h2, Nr3c1, Onecut1, Otx2, Pax6, Pdx1, Pgr, Tcf7l2, Tead4, Tfap2a, Twist1 [ReMap, DoRothEA confidence D]; A6K2T4 [HOCOMOCO, ReMap, DoRothEA confidence C]; Atf4 [HOCOMOCO, JASPAR, ReMap, DoRothEA confidence C]; Esr1 [JASPAR, PAZAR, ReMap, DoRothEA confidence B]; Foxa1, Gata3, Hnf4a [PAZAR, ReMap, DoRothEA confidence B]; Sox9 [ARACNe-GTEx, ReMap, DoRothEA confidence C]